Tyrosine metabolism - Halomonas profundus
KEGG pathway hpro00350
Organism: Halomonas profundus (Prokaryotes > Bacteria > other Gammaproteobacteria > Halomonas)
The steps and any description are KEGG's general ones. This genome's genes are matched to them by orthology.
Class: Metabolism > Amino acid metabolism

Tyrosine degradation, tyrosine => homogentisate (module M00044, partly present):
(1) L-Tyrosine <=> 3-(4-Hydroxyphenyl)pyruvate. L-Tyrosine + 2-Oxoglutarate <=> 3-(4-Hydroxyphenyl)pyruvate + L-Glutamate (R00734, EC 2.6.1.1, 2.6.1.9). Catalysed by aspartate aminotransferase: LMS44_12575; histidinol-phosphate aminotransferase: LMS44_03200, hisC (LMS44_18540).
(2) 3-(4-Hydroxyphenyl)pyruvate => Homogentisate. 3-(4-Hydroxyphenyl)pyruvate + Oxygen <=> Homogentisate + CO2 (R02521, EC 1.13.11.27). Catalysed by 4-hydroxyphenylpyruvate dioxygenase: hppD (LMS44_21300).
(3) Homogentisate => 4-Maleylacetoacetate. Homogentisate + Oxygen <=> 4-Maleylacetoacetate (R02519, EC 1.13.11.5). Catalysed by homogentisate 1,2-dioxygenase: hmgA (LMS44_21255).
(4) 4-Maleylacetoacetate <=> 4-Fumarylacetoacetate (R03181, EC 5.2.1.2). Catalysed by maleylacetoacetate isomerase: maiA (LMS44_21265).
(5) 4-Fumarylacetoacetate => Acetoacetate + Fumarate. Acetoacetate + Fumarate <=> 4-Fumarylacetoacetate + H2O (R01364, EC 3.7.1.2). Catalysed by fumarylacetoacetate (FAA) hydrolase: LMS44_21260.

Further reactions:
* Tyramine => 4-Hydroxyphenylacetaldehyde. Tyramine + H2O + Oxygen <=> 4-Hydroxyphenylacetaldehyde + Ammonia + Hydrogen peroxide (R02382, EC 1.4.3.4). Catalysed by monoamine oxidase: LMS44_04545.
* 4-Hydroxyphenylacetate => 3,4-Dihydroxyphenylacetate. 4-Hydroxyphenylacetate + Oxygen + NADH + H+ <=> 3,4-Dihydroxyphenylacetate + NAD+ + H2O (R02698, EC 1.14.14.9). Catalysed by 4-hydroxyphenylacetate 3-hydroxylase, reductase component: LMS44_23040.
* 4-Hydroxyphenylacetaldehyde => 4-Hydroxyphenylethanol. 4-Hydroxyphenylethanol + NAD+ <=> 4-Hydroxyphenylacetaldehyde + NADH + H+ (R04304, EC 1.1.1.90). Catalysed by aryl-alcohol dehydrogenase: LMS44_10480.
* 2,4-Dihydroxyhept-2-enedioate => Succinate semialdehyde. Succinate semialdehyde + Pyruvate <=> 2,4-Dihydroxyhept-2-enedioate (R01647, EC 4.1.2.52). Catalysed by 4-hydroxy-2-oxoheptanedioate aldolase: LMS44_16180, hpaI (LMS44_19290).
* Succinate semialdehyde => Succinate. Succinate semialdehyde + NAD+ + H2O <=> Succinate + NADH + H+ (R00713, EC 1.2.1.16). Catalysed by succinate-semialdehyde dehydrogenase / glutarate-semialdehyde dehydrogenase: LMS44_10090, LMS44_16345, LMS44_20040, LMS44_21750.
* Succinate semialdehyde => Succinate. Succinate semialdehyde + NADP+ + H2O <=> Succinate + NADPH + H+ (R00714, EC 1.2.1.16, 1.2.1.79). Catalysed by succinate-semialdehyde dehydrogenase / glutarate-semialdehyde dehydrogenase: LMS44_10090, LMS44_16345, LMS44_20040, LMS44_21750.
* Dopamine => 3,4-Dihydroxyphenylacetaldehyde. Dopamine + H2O + Oxygen <=> 3,4-Dihydroxyphenylacetaldehyde + Ammonia + Hydrogen peroxide (R04300, EC 1.4.3.4). Catalysed by monoamine oxidase: LMS44_04545.
* 3-Methoxytyramine => 3-Methoxy-4-hydroxyphenylacetaldehyde. 3-Methoxytyramine + H2O + Oxygen <=> 3-Methoxy-4-hydroxyphenylacetaldehyde + Hydrogen peroxide + Ammonia (R04890, EC 1.4.3.4). Catalysed by monoamine oxidase: LMS44_04545.
* L-Noradrenaline => 3,4-Dihydroxymandelaldehyde. L-Noradrenaline + H2O + Oxygen <=> 3,4-Dihydroxymandelaldehyde + Ammonia + Hydrogen peroxide (R02532, EC 1.4.3.4). Catalysed by monoamine oxidase: LMS44_04545.
* L-Normetanephrine => 3-Methoxy-4-hydroxyphenylglycolaldehyde. L-Normetanephrine + H2O + Oxygen <=> 3-Methoxy-4-hydroxyphenylglycolaldehyde + Ammonia + Hydrogen peroxide (R04893, EC 1.4.3.4). Catalysed by monoamine oxidase: LMS44_04545.
* L-Adrenaline => 3,4-Dihydroxymandelaldehyde. L-Adrenaline + H2O + Oxygen <=> 3,4-Dihydroxymandelaldehyde + Methylamine + Hydrogen peroxide (R02919, EC 1.4.3.4). Catalysed by monoamine oxidase: LMS44_04545.
* L-Metanephrine => 3-Methoxy-4-hydroxyphenylglycolaldehyde. L-Metanephrine + H2O + Oxygen <=> 3-Methoxy-4-hydroxyphenylglycolaldehyde + Hydrogen peroxide + Methylamine (R04894, EC 1.4.3.4). Catalysed by monoamine oxidase: LMS44_04545.
* 3,4-Dihydroxyphenylethyleneglycol <=> 3,4-Dihydroxymandelaldehyde. 3,4-Dihydroxyphenylethyleneglycol + NAD+ <=> 3,4-Dihydroxymandelaldehyde + NADH + H+ (R04880, EC 1.1.1.1). Catalysed by S-(hydroxymethyl)glutathione dehydrogenase / alcohol dehydrogenase: LMS44_16615; alcohol dehydrogenase, propanol-preferring: adhP (LMS44_17120), LMS44_23615.
